Fatty acid degradation - Candidatus Nitrosotenuis cloacae
KEGG pathway tah00071
Organism: Candidatus Nitrosotenuis cloacae (Prokaryotes > Archaea > Nitrososphaerota > Nitrosotenuis)
The steps and any description are KEGG's general ones. This genome's genes are matched to them by orthology.
Class: Metabolism > Lipid metabolism

## Reactions
- 3-Oxohexanoyl-CoA <=> Butanoyl-CoA + Acetyl-CoA. Acetyl-CoA + Butanoyl-CoA <=> CoA + 3-Oxohexanoyl-CoA (R01177, EC 2.3.1.9). Catalysed by acetyl-CoA C-acetyltransferase: SU86_005400, SU86_001935.
- Acetoacetyl-CoA <=> Acetyl-CoA. 2 Acetyl-CoA <=> CoA + Acetoacetyl-CoA (R00238, EC 2.3.1.9). Catalysed by acetyl-CoA C-acetyltransferase: SU86_005400, SU86_001935.
- Primary alcohol <=> Aldehyde. Primary alcohol + NAD+ <=> Aldehyde + NADH + H+ (R00623, EC 1.1.1.1). Catalysed by alcohol dehydrogenase, propanol-preferring: SU86_003485, SU86_000205.
